Cell cycle organisation > mitosis and meiosis > meiotic recombination > meiotic crossover > FANCM-MHF DNA remodeling complex > component MHF1
Triticum dicoccoides, MapMan bin assignment (PLAZA 5.0)

Identifier: 13.3.5.5.4.2
Parent bin: Cell cycle organisation > mitosis and meiosis > meiotic recombination > meiotic crossover > FANCM-MHF DNA remodeling complex

Genes assigned to this bin (4):
- TRIDC2AG041690
- TRIDC2BG044620
- TRIDC3AG059780
- TRIDC5AG039870
